Pathway: Sulfur metabolism - Sodalis praecaptivus
KEGG pathway sod00920
Organism: Sodalis praecaptivus (Prokaryotes > Bacteria > Enterobacteria > Sodalis)
Projected from a reference pathway through KEGG orthologs, so not all of it need apply to this organism.
Class: Metabolism > Energy metabolism

## Assimilatory sulfate reduction, sulfate => H2S (module M00176, complete in this genome)
(1) Sulfate <=> Adenylyl sulfate. ATP + Sulfate <=> Diphosphate + Adenylyl sulfate (R00529, EC 2.7.7.4). Catalysed by sulfate adenylyltransferase subunit 1: cysN (Sant_3252); sulfate adenylyltransferase subunit 2: cysD (Sant_3253).
(2) Adenylyl sulfate => 3'-Phosphoadenylyl sulfate. ATP + Adenylyl sulfate <=> ADP + 3'-Phosphoadenylyl sulfate (R00509, EC 2.7.1.25). Catalysed by adenylylsulfate kinase: cysC (Sant_3251).
(3) 3'-Phosphoadenylyl sulfate => Sulfite. Thioredoxin + 3'-Phosphoadenylyl sulfate <=> Thioredoxin disulfide + Sulfite + Adenosine 3',5'-bisphosphate (R02021, EC 1.8.4.8). Catalysed by phosphoadenosine phosphosulfate reductase: cysH (Sant_3256).
(4) Sulfite <=> Hydrogen sulfide. Hydrogen sulfide + 3 NADP+ + 3 H2O <=> Sulfite + 3 NADPH + 3 H+ (R00858, EC 1.8.1.2). Catalysed by sulfite reductase (NADPH) flavoprotein alpha-component: cysJ (Sant_3258); sulfite reductase (NADPH) hemoprotein beta-component: cysI (Sant_3257).

## Cysteine biosynthesis, serine => cysteine (module M00021, complete in this genome)
(1) L-Serine => O-Acetyl-L-serine. L-Serine + Acetyl-CoA <=> O-Acetyl-L-serine + CoA (R00586, EC 2.3.1.30). Catalysed by serine O-acetyltransferase: cysE (Sant_3993).
(2) O-Acetyl-L-serine + Hydrogen sulfide => L-Cysteine. O-Acetyl-L-serine + Hydrogen sulfide <=> L-Cysteine + Acetate (R00897, EC 2.5.1.47). Catalysed by cysteine synthase: Sant_2993, cysK (Sant_1243), Sant_0193.

## Further reactions
- 3'-Phosphoadenylyl sulfate => Adenylyl sulfate. 3'-Phosphoadenylyl sulfate + H2O <=> Adenylyl sulfate + Orthophosphate (R00508, EC 3.1.3.7). Catalysed by 3'(2'), 5'-bisphosphate nucleotidase: cysQ (Sant_3488).
- O-Succinyl-L-homoserine + Hydrogen sulfide => Succinate + L-Homocysteine. O-Succinyl-L-homoserine + Hydrogen sulfide <=> L-Homocysteine + Succinate (R01288, EC 2.5.1.48). Catalysed by cystathionine gamma-synthase: metB (Sant_3962).
- Dimethyl sulfoxide => Dimethyl sulfide. Dimethyl sulfide + Menaquinone + H2O <=> Dimethyl sulfoxide + Menaquinol (R09501, EC 1.8.5.3). Catalysed by anaerobic dimethyl sulfoxide reductase subunit B: dmsB (Sant_0570); anaerobic dimethyl sulfoxide reductase subunit C: dmsC (Sant_0569).
- Thiosulfate => Sulfite. Thiosulfate + Cyanide ion <=> Sulfite + Thiocyanate (R01931, EC 2.8.1.1). Catalysed by thiosulfate/3-mercaptopyruvate sulfurtransferase: Sant_1128; thiosulfate sulfurtransferase: glpE (Sant_0356).
- L-Homoserine => O-Succinyl-L-homoserine. Succinyl-CoA + L-Homoserine <=> CoA + O-Succinyl-L-homoserine (R01777, EC 2.3.1.46). Catalysed by homoserine O-acetyltransferase/O-succinyltransferase: Sant_0965; homoserine O-succinyltransferase/O-acetyltransferase: metA (Sant_3900).
- Alkanesulfonate => Sulfite. Alkanesulfonate + Reduced FMN + Oxygen <=> Aldehyde + FMN + Sulfite + H2O (R07210, EC 1.14.14.5). Catalysed by FMN reductase: Sant_1938; alkanesulfonate monooxygenase: Sant_3858, Sant_1577.
- Methanesulfonic acid => Sulfite. Methanesulfonic acid + Reduced FMN + Oxygen <=> FMN + Sulfite + H2O + Formaldehyde (R10206, EC 1.14.14.34, 1.14.14.5). Catalysed by FMN reductase: Sant_1938; alkanesulfonate monooxygenase: Sant_3858, Sant_1577.

## Other genes on the map
- cysP (Sant_1232): Sulfate ABC transporter, substrate-binding protein [K02048]
- sbp (Sant_3981): Sulfate transporter subunit [K23163]
- cysU (Sant_1233): Sulfate transport system permease protein [K02046]
- cysW (Sant_1234): Sulfate transport system permease protein [K02047]
- cysA (Sant_1235): Sulfate ABC transporter ATP-binding component [K02045; EC 7.3.2.3]
- Sant_3856: Sulfonate binding protein [K15553]
- Sant_1578: Aliphatic sulfonates family ABC transporter periplasmic ligand-binding protein [K15553]
- Sant_2278: hypothetical protein [K15553]
- ssuC (Sant_2293): ABC-type sulfonate transport system, permease component [K15554]
- Sant_2292: Aliphatic sulfonates transport ATP-binding subunit [K15555; EC 7.6.2.14]

## Modules complete in this genome
- Cysteine biosynthesis, serine => cysteine (M00021)
- Assimilatory sulfate reduction, sulfate => H2S (M00176)
